Organism: Mus musculus (translated from human by orthology)

Regulation collected from pathway and interaction resources:
- Grid2ip (Delphilin) activates [this gene product] [Lit-BM-17, SIGNOR; PMID 11826110]
- Magi2 (Membrane-associated guanylate kinase, WW and PDZ domain-containing protein 2) acts on [this gene product] [HPRD, PDZBase; PMID 12589829]
- Ptpn4 (Tyrosine-protein phosphatase non-receptor type 4) acts on [this gene product] [HPRD, Lit-BM-17, PDZBase; PMID 10748123]
- Ar (Androgen receptor) regulates transcription of [this gene product] [HTRIdb; PMID 20610535]
- Foxp3 (Forkhead box protein P3) regulates transcription of [this gene product] [HTRIdb; PMID 20554955]
- Binding partners, no direction known: Gopc [HPRD, Lit-BM-17; PMID 12372286]

Target: Grid2
Identifier: Q61625
Protein name: Glutamate receptor ionotropic, delta-2